# Cell cycle organisation > DNA replication > preinitiation > origin recognition complex > component ORC5

Organism: Trochodendron aralioides
Source: MapMan bin assignment (PLAZA 5.0)

Genes assigned to this bin (1):
- TAR636G2317

Identifier: 13.2.1.1.5
Parent bin: Cell cycle organisation > DNA replication > preinitiation > origin recognition complex
